A KEGG organism pathway
Organism: Actinomadura sp. WMMB 499 (Prokaryotes > Bacteria > Actinomycetota > Actinomadura)
The steps and any description are KEGG's general ones. This genome's genes are matched to them by orthology.

[Reactions]
Dolichyl phosphate D-mannose + [Protein]-L-serine <=> Dolichyl phosphate + G13027 (R07620, EC 2.4.1.109). Catalysed by dolichyl-phosphate-mannose-protein mannosyltransferase: F7P10_23575, F7P10_29740.

This pathway is Other types of O-glycan biosynthesis - Actinomadura sp. WMMB 499.
KEGG pathway actw00514
Class: Metabolism > Glycan biosynthesis and metabolism

O-linked glycosylation is the attachment of monosaccharides to the hydroxyl groups of amino acids, mostly serine and threonine, and is found in eukaryotes, archaea and bacteria. O-glycans exhibit diverse types of modifications where the innermost monosaccharide is N-acetylgalactosamine (map00512), mannose in mammals (map00515), and others (this map) including N-acetylglucosamine, fucose, glucose, galactose, mannose in yeast and arabinose in plants.
